L-homocysteine biosynthesis in Paenibacillus tianmuensis

Class: Amino-acid biosynthesis. Proteins placed by automatic annotation (unreviewed entries).

Sub-pathway: L-homocysteine from S-adenosyl-L-homocysteine
Step 1 of 1: adenosylhomocysteinase (EC 3.13.2.1). Genes: ahcY (SAMN04487970_100991, A0A1G4QWT2)
  S-adenosyl-L-homocysteine + H2O = L-homocysteine + adenosine [RHEA:21708]
